A KEGG organism pathway
Organism: Fructilactobacillus myrtifloralis (Prokaryotes > Bacteria > Bacilli > Fructilactobacillus)
Genes are placed on KEGG's reference pathway by orthology. The organism may not use every step.
Only part of this genome's gene assignments is listed here.

Reactions
* 3-Hydroxyanthranilate => Cinnavalininate. 2 3-Hydroxyanthranilate + 4 Oxygen <=> Cinnavalininate + 2 Superoxide + 2 Hydrogen peroxide + 2 H+ (R02670, EC 1.11.1.6). Catalysed by catalase: M3M35_05025.
* Acetoacetyl-CoA => Acetyl-CoA. 2 Acetyl-CoA <=> CoA + Acetoacetyl-CoA (R00238, EC 2.3.1.9). Catalysed by acetyl-CoA C-acetyltransferase: M3M35_04495.

This pathway is Tryptophan metabolism - Fructilactobacillus myrtifloralis.
KEGG pathway fmt00380
Class: Metabolism > Amino acid metabolism
